Lyases: other lyases (EC 4.99) in the metabolic network maranas_iMA945 of Salmonella typhimurium (strain LT2 / SGSC1412 / ATCC 700720)

- Sirohydrochlorin ferrochelatase (SHCHF): Fe(2+) + sirohydrochlorin => siroheme + 2 H(+) [cytoplasm]. Genes: cysG. EC 4.99.1.4
